# External stimuli response > pathogen > pattern-triggered immunity (PTI) network > fungal elicitor response

Organism: Brassica rapa
Source: MapMan bin assignment (PLAZA 5.0)

External stimuli response > pathogen > pattern-triggered immunity (PTI) network > fungal elicitor response > CERK1-LYK5 chitin receptor complex (2):
- BraA05t21597Z
- BraSC76t46610Z

External stimuli response > pathogen > pattern-triggered immunity (PTI) network > fungal elicitor response > chitin receptor protein kinase (CEBiP) (2):
- BraA06t26349Z
- BraA07t28193Z

External stimuli response > pathogen > pattern-triggered immunity (PTI) network > fungal elicitor response > protein kinase (PBL27/RLCK185) (5):
BraA02t04731Z, BraA02t05149Z, BraA03t09923Z, BraA10t44160Z, BraA10t44567Z

Identifier: 26.9.1.2
Parent bin: External stimuli response > pathogen > pattern-triggered immunity (PTI) network
Child terms with annotated genes: External stimuli response > pathogen > pattern-triggered immunity (PTI) network > fungal elicitor response > CERK1-LYK5 chitin receptor complex (2); External stimuli response > pathogen > pattern-triggered immunity (PTI) network > fungal elicitor response > chitin receptor protein kinase (CEBiP) (2); External stimuli response > pathogen > pattern-triggered immunity (PTI) network > fungal elicitor response > protein kinase (PBL27/RLCK185) (5)
